# Taurine and hypotaurine metabolism - Arcanobacterium wilhelmae
KEGG pathway awl00430
Organism: Arcanobacterium wilhelmae (Prokaryotes > Bacteria > Actinomycetota > Arcanobacterium)
Projected from a reference pathway through KEGG orthologs, so not all of it need apply to this organism.
Class: Metabolism > Metabolism of other amino acids

[Phosphate acetyltransferase-acetate kinase pathway, acetyl-CoA => acetate (module M00579, complete in this genome)]
(1) Acetyl-CoA <=> Acetyl phosphate. Acetyl-CoA + Orthophosphate <=> CoA + Acetyl phosphate (R00230, EC 2.3.1.8). Catalysed by phosphate acetyltransferase: pta (P8A24_02645).
(2) Acetyl phosphate <=> Acetate. ATP + Acetate <=> ADP + Acetyl phosphate (R00315, EC 2.7.2.1). Catalysed by acetate kinase: P8A24_02640.

[Modules complete in this genome]
- Phosphate acetyltransferase-acetate kinase pathway, acetyl-CoA => acetate (M00579)
